Pathway: Styrene degradation - Riemerella anatipestifer ATCC 11845 = DSM 15868
KEGG pathway ran00643
Organism: Riemerella anatipestifer ATCC 11845 = DSM 15868 (Prokaryotes > Bacteria > Bacteroidota > Riemerella)
Projected from a reference pathway through KEGG orthologs, so not all of it need apply to this organism.
Class: Metabolism > Xenobiotics biodegradation and metabolism

Reactions
- Homogentisate => 4-Maleylacetoacetate. Homogentisate + Oxygen <=> 4-Maleylacetoacetate (R02519, EC 1.13.11.5). Catalysed by homogentisate 1,2-dioxygenase: Riean_1546.
- 4-Fumarylacetoacetate => Fumarate + Acetoacetate. Acetoacetate + Fumarate <=> 4-Fumarylacetoacetate + H2O (R01364, EC 3.7.1.2). Catalysed by fumarylacetoacetase: Riean_0663.
